Salmonella enterica subsp. enterica serovar Enteritidis str. SA20084644

Carbohydrate-active enzymes of this genome, by CAZy family (locus or protein name [GenBank protein]).
Taxonomy ID: 1412480
Lineage: cellular organisms; Bacteria; Pseudomonadati; Pseudomonadota; Gammaproteobacteria; Enterobacterales; Enterobacteriaceae; Salmonella; Salmonella enterica; Salmonella enterica subsp. enterica; Salmonella enterica subsp. enterica serovar Enteritidis
Glycoside Hydrolases (GH) in 49 proteins; GlycosylTransferases (GT) in 46 proteins; Carbohydrate Esterases (CE) in 3 proteins; Carbohydrate-Binding Modules (CBM) in 12 proteins

GH1 (2): AU58_08850 [AHV58198.1]; AU58_20995 [AHV60472.1]
GH3 (2): AU58_05340 [AHV57527.1]; AU58_06730 [AHV57791.1]
GH4 (2): AU58_04755 [AHV57419.1]; AU58_15430 [AHV59433.1]
GH8 (1): AU58_20885 [AHV60725.1]
GH13 (4): AU58_16710 [AHV59679.1]; AU58_19375 [AHV60182.1]; AU58_03540 [AHV57185.1]; AU58_20515 (MalS) [AHV60384.1]
GH18+CBM5 (1): AU58_02450 [AHV56982.1]
GH19 (1): AU58_10005 (fragment) [AHV58411.1]
GH19+CBM73 (1): AU58_01340 [AHV56763.1]
GH23 (5): AU58_02620 [AHV57016.1]; AU58_07940 [AHV58022.1]; AU58_09620 (EmtA) [AHV58341.1]; AU58_10615 [AHV58530.1]; AU58_09160 (MltC) [AHV58257.1]
GH23+CBM50+CBM50 (1): AU58_21870 (MltD) [AHV60621.1]
GH24 (4): AU58_07260 [AHV57895.1]; AU58_03145 (fragment) [AHV57109.1]; AU58_22235 (fragment) [AHV60687.1]; AU58_10075 [AHV58424.1]
GH31 (3): AU58_02325 [AHV56958.1]; AU58_19935 [AHV60288.1]; AU58_20755 [AHV60429.2]
GH33 (1): AU58_05135 [AHV57488.1]
GH37 (2): AU58_03155 (TreF) [AHV57111.1]; AU58_09605 (TreA) [AHV58338.1]
GH43 (1): AU58_01780 [AHV56850.1]
GH73 (2): AU58_05475 (FlgJ) [AHV57554.1]; AU58_21975 [AHV60639.1]
GH77 (1): AU58_18505 (MalQ) [AHV60020.1]
GH102 (1): AU58_08520 (MltA) [AHV58136.1]
GH103 (1): AU58_07710 [AHV57977.1]
GH105 (1): AU58_10330 [AHV58474.1]
GH108 (2): AU58_14860 [AHV59329.1]; AU58_02460 [AHV56984.1]
GH127 (1): AU58_20590 [AHV60399.1]
GH186 (2): AU58_05635 (MdoG) [AHV57585.1]; AU58_03200 (MdoD) [AHV57119.1]
GHnc (2): AU58_12315 [AHV58853.1]; AU58_22115 [AHV60665.1]
GT1 (1): AU58_07420 [AHV57925.1]
GT2 (10): AU58_11995 [AHV58792.1]; AU58_20875 (BcsA) [AHV60452.1]; AU58_06340 [AHV57714.1]; AU58_13305 [AHV59035.1]; AU58_06330 [AHV57712.1]; AU58_05630 [AHV57584.1]; AU58_06465 [AHV57739.1]; AU58_06990 [AHV57841.1]; AU58_06485 [AHV57743.1]; AU58_11490 (short fragment) [AHV58695.1]
GT4 (6): AU58_21660 [AHV60586.1]; AU58_06410 [AHV57728.1]; AU58_21585 [AHV60571.1]; AU58_06335 [AHV57713.1]; AU58_21675 [AHV60589.1]; AU58_06440 [AHV57734.1]
GT5 (1): AU58_18400 (GlgA) [AHV60000.1]
GT8 (3): AU58_21600 [AHV60574.1]; AU58_21605 (fragment) [AHV60575.1]; AU58_21680 (fragment) [AHV60590.1]
GT9 (5): AU58_07010 [AHV57845.1]; AU58_21655 [AHV60585.1]; AU58_21575 (fragment) [AHV60717.1]; AU58_07015 (fragment) [AHV57846.1]; AU58_23270 [AMN37396.1]
GT19 (1): AU58_01360 (LpxB) [AHV56767.1]
GT20 (1): AU58_10410 [AHV58490.1]
GT26 (1): AU58_15195 [AHV59389.1]
GT28 (1): AU58_01890 (MurG) [AHV56872.1]
GT30 (1): AU58_21650 [AHV60584.1]
GT35 (2): AU58_18500 [AHV60019.1]; AU58_18405 [AHV60001.1]
GT51 (4): AU58_00375 (MtgA) [AHV56579.1]; AU58_01560 (MrcB) [AHV56807.1]; AU58_18805 (MrcA) [AHV60078.1]; AU58_10790 [AHV58564.1]
GT56 (1): AU58_15205 [AHV59391.1]
GT73 (1): AU58_21590 [AHV60572.1]
GT83 (1): AU58_11980 (ArnT) [AHV58789.1]
GT119 (2): AU58_01895 [AHV56873.1]; AU58_12930 [AHV58961.1]
GT120 (1): AU58_15200 [AHV59390.1]
GT121 (1): AU58_21580 [AHV60570.1]
GTnc (2): AU58_06475 [AHV57741.1]; AU58_18150 [AHV59952.1]
CE8 (1): AU58_17500 [AHV59828.1]
CE9 (1): AU58_12705 (NagA) [AHV58924.1]
CE11 (1): AU58_01860 (LpxC) [AHV56866.1]
CBM34+GH13 (1): AU58_14080 [AHV59181.1]
CBM48+GH13 (4): AU58_03545 [AHV57186.1]; AU58_18390 [AHV59998.1]; AU58_18385 [AHV59997.1]; AU58_03535 [AHV57184.1]
CBM50 (4): AU58_08180 (NlpD) [AHV58068.1]; AU58_10225 [AHV58453.1]; AU58_08780 [AHV58184.1]; AU58_07525 [AHV57946.1]